L-tryptophan degradation via kynurenine pathway in Actinomadura physcomitrii

Class: Amino-acid degradation. Proteins placed by automatic annotation (unreviewed entries).

Sub-pathway: L-kynurenine from L-tryptophan
Step 1 of 2: tryptophan 2,3-dioxygenase (EC 1.13.11.11). Genes: kynA (F8568_008605, A0A6I4M3X8)
  L-tryptophan + O2 = N-formyl-L-kynurenine [RHEA:24536]
